Organism: Anthoceros agrestis
Source: MapMan bin assignment (PLAZA 5.0)

Activation factor (1):
AagrBONN_evm.TU.Sc2ySwM_228.5657

MapMan bin: Multi-process regulation > circadian clock system > morning element regulation
Identifier: 27.1.5
Parent bin: Multi-process regulation > circadian clock system
Child terms with annotated genes: Multi-process regulation > circadian clock system > morning element regulation > activation factor (LWD) (1)
